Organism: Shigella dysenteriae Sd197. Proteins placed by automatic annotation (unreviewed entries).

Sub-pathway: N(2)-acetyl-L-ornithine from L-glutamate
Step 1 of 4: amino-acid N-acetyltransferase (EC 2.3.1.1). Genes: argA (SDY_3035, Q32CA3)
  L-glutamate + acetyl-CoA = N-acetyl-L-glutamate + CoA + H(+) [RHEA:24292]
Step 3 of 4: N-acetyl-gamma-glutamyl-phosphate reductase (EC 1.2.1.38). Genes: argC (SDY_3793, Q32AB7)
  N-acetyl-L-glutamate 5-semialdehyde + phosphate + NADP(+) = N-acetyl-L-glutamyl 5-phosphate + NADPH + H(+) [RHEA:21588]
Step 4 of 4: acetylornithine transaminase (EC 2.6.1.11); succinyldiaminopimelate transaminase (EC 2.6.1.17). Genes: argD (SDY_3521, Q32B07)
  N(2)-acetyl-L-ornithine + 2-oxoglutarate = N-acetyl-L-glutamate 5-semialdehyde + L-glutamate [RHEA:18049]
  N-succinyl-(2S,6S)-2,6-diaminopimelate + 2-oxoglutarate = (S)-2-succinylamino-6-oxoheptanedioate + L-glutamate [RHEA:11960]

Sub-pathway: carbamoyl phosphate from bicarbonate
Step 1 of 1: carbamoyl-phosphate synthase (glutamine-hydrolyzing) (EC 6.3.5.5). Genes: carA (SDY_0054, Q32K65)
  hydrogencarbonate + L-glutamine + 2 ATP + H2O = carbamoyl phosphate + L-glutamate + 2 ADP + phosphate + 2 H(+) [RHEA:18633]
  L-glutamine + H2O = L-glutamate + NH4(+) [RHEA:15889]
Step 1 of 1: carbamoyl-phosphate synthase (glutamine-hydrolyzing) (EC 6.3.5.5); carbamoyl-phosphate synthase (ammonia) (EC 6.3.4.16). Genes: carB (SDY_0055, Q32K64)
  hydrogencarbonate + L-glutamine + 2 ATP + H2O = carbamoyl phosphate + L-glutamate + 2 ADP + phosphate + 2 H(+) [RHEA:18633]
  hydrogencarbonate + NH4(+) + 2 ATP = carbamoyl phosphate + 2 ADP + phosphate + 2 H(+) [RHEA:18029]

Pathway: L-arginine biosynthesis (amino-acid biosynthesis) in Shigella dysenteriae Sd197.
